Bladder cancer - Ornithorhynchus anatinus (platypus)
KEGG pathway oaa05219
Organism: Ornithorhynchus anatinus (platypus) (Eukaryotes > Animals > Mammals > Monotremata)
Derived from the reference map by orthology, which does not show that the pathway is active here.
Class: Human Diseases > Cancer: specific types

Interactions and regulation (reference wiring, genes placed by orthology)
- Key: -> activation, -| inhibition, => induced expression, =| repressed expression, --- binding, -+- dissociation, ..> indirect effect, -/- lost interaction, ... state change.
- HRAS -> BRAF/RAF1/ARAF
- BRAF/RAF1/ARAF -> MAP2K1/MAP2K2 (phosphorylation)
- MAP2K1/MAP2K2 -> MAPK1/MAPK3 (phosphorylation)
- MAPK1/MAPK3 -> RPS6KA5 (phosphorylation)
- FGFR3 ..> HRAS/KRAS/NRAS
- HRAS/KRAS/NRAS -> BRAF/RAF1/ARAF
- RASSF1 -/- HRAS/KRAS/NRAS
- DAPK2 group (DAPK2, DAPK1, DAPK3, 103169903 [DAPK]) -/- MAPK1/MAPK3
- 100083932 [CDKN2A] -/- MDM2
- MDM2 -| TP53
- CDKN1A -/- CCND1
- CCND1 phosphorylates RB1
- 100083932 [CDKN2A] -/- CCND1
- E2F1/E2F2/E2F3 -+- RB1
- EGF -> ERBB2; EGFR

Genes
- 100091538: thymidine phosphorylase-like [K00758; EC 2.4.2.4]
- TYMP (103164808): thymidine phosphorylase isoform X1 [K00758; EC 2.4.2.4]
- 100078975: interstitial collagenase-like [K01388; EC 3.4.24.7]
- MMP2 (100077120): matrix metallopeptidase 2 (gelatinase A, 72kDa gelatinase, 72kDa type IV collagenase) [K01398; EC 3.4.24.24]
- 103166153: epididymal sperm-binding protein 1-like [K01398; EC 3.4.24.24]
- HRAS (114809992): GTPase HRas [K02833]
- EGF (100074960): pro-epidermal growth factor isoform X1 [K04357]
- EGFR (100075894): epidermal growth factor receptor [K04361; EC 2.7.10.1]
- BRAF (100086380): serine/threonine-protein kinase B-raf-like [K04365; EC 2.7.11.1]
- RAF1 (100089456): RAF proto-oncogene serine/threonine-protein kinase-like [K04366; EC 2.7.11.1]
- MAP2K1 (100080362): dual specificity mitogen-activated protein kinase kinase 1-like [K04368; EC 2.7.12.2]
- MAP2K2 (100087942): dual specificity mitogen-activated protein kinase kinase 2-like [K04369; EC 2.7.12.2]
- MAPK1 (100085480): mitogen-activated protein kinase 1-like [K04371; EC 2.7.11.24]
- MAPK3 (100086487): mitogen-activated protein kinase 3 [K04371; EC 2.7.11.24]
- MYC (100079391): myc proto-oncogene protein-like [K04377]
- RPS6KA5 (100075221): ribosomal protein S6 kinase, 90kDa, polypeptide 5 [K04445; EC 2.7.11.1]
- TP53 (100092821): cellular tumor antigen p53 [K04451]
- CCND1 (100075081): G1/S-specific cyclin-D1-like [K04503]
- ERBB2 (100091139): receptor tyrosine-protein kinase erbB-2 [K05083; EC 2.7.10.1]
- FGFR3 (100084071): fibroblast growth factor receptor 3-like [K05094; EC 2.7.10.1]
- VEGFA (100077009): vascular endothelial growth factor A-like [K05448]
- CDH1 (100079609): cadherin-1-like [K05689]
- SRC (107547224): proto-oncogene tyrosine-protein kinase Src isoform X1 [K05704; EC 2.7.10.2]
- RB1 (100083537): retinoblastoma 1 [K06618]
- E2F3 (100090475): transcription factor E2F3-like [K06620]
- 100083932: cyclin-dependent kinase inhibitor 2A [K06621]
- CDKN1A (114813305): cyclin-dependent kinase inhibitor 1 [K06625]
- MDM2 (100080712): E3 ubiquitin-protein ligase Mdm2-like [K06643; EC 2.3.2.27]
- KRAS (100085430): GTPase KRas-like [K07827]
- NRAS (100074671): GTPase NRas [K07828]
- HBEGF (100093606): proheparin-binding EGF-like growth factor-like [K08523]
- DAPK2 (100085320): death-associated protein kinase 2 [K08803; EC 2.7.11.1]
- DAPK1 (100087379): death-associated protein kinase 1 [K08803; EC 2.7.11.1]
- DAPK3 (100087757): death-associated protein kinase 3 [K08803; EC 2.7.11.1]
- 103169903: death-associated protein kinase 2-like [K08803; EC 2.7.11.1]
- ARAF (100084423): serine/threonine-protein kinase A-Raf-like [K08845; EC 2.7.11.1]
- E2F2 (100085053): transcription factor E2F2-like [K09389]
- RASSF1 (100078239): ras association domain-containing protein 1-like [K09850]
- 103170567: interleukin 8 [K10030]
- THBS1 (100092988): thrombospondin 1 [K16857]
- E2F1 (100087014): transcription factor E2F1 [K17454]
- UPK3A (100080347): uroplakin-3a [K19520]
